Organism: Suillus luteus UH-Slu-Lm8-n1. Proteins placed by automatic annotation (unreviewed entries).

Sub-pathway: L-tryptophan from chorismate
Step 4 of 5: indole-3-glycerol-phosphate synthase (EC 4.1.1.48); phosphoribosylanthranilate isomerase (EC 5.3.1.24); anthranilate synthase (EC 4.1.3.27). Genes: CY34DRAFT_804234 (A0A0D0AZA1)
  1-(2-carboxyphenylamino)-1-deoxy-D-ribulose 5-phosphate + H(+) = (1S,2R)-1-C-(indol-3-yl)glycerol 3-phosphate + CO2 + H2O [RHEA:23476]
  N-(5-phospho-beta-D-ribosyl)anthranilate = 1-(2-carboxyphenylamino)-1-deoxy-D-ribulose 5-phosphate [RHEA:21540]
  chorismate + L-glutamine = anthranilate + pyruvate + L-glutamate + H(+) [RHEA:21732]
Step 5 of 5: tryptophan synthase (EC 4.2.1.20). Genes: CY34DRAFT_810083 (A0A0D0A7U2)
  (1S,2R)-1-C-(indol-3-yl)glycerol 3-phosphate + L-serine = D-glyceraldehyde 3-phosphate + L-tryptophan + H2O [RHEA:10532]

Pathway: L-tryptophan biosynthesis (amino-acid biosynthesis) in Suillus luteus UH-Slu-Lm8-n1.
